Nicotinate and nicotinamide metabolism - Cryptosporidium parvum
KEGG pathway cpv00760
Organism: Cryptosporidium parvum (Eukaryotes > Protists > Alveolates > Apicomplexans)
Derived from the reference map by orthology, which does not show that the pathway is active here.
Class: Metabolism > Metabolism of cofactors and vitamins

Reactions:
- Nicotinate D-ribonucleotide => Nicotinate D-ribonucleoside. Nicotinate D-ribonucleotide + H2O <=> Nicotinate D-ribonucleoside + Orthophosphate (R03346, EC 3.1.3.5). Catalysed by 5'-nucleotidase: cgd5_3460.
- NAD+ => NADP+. ATP + NAD+ <=> ADP + NADP+ (R00104, EC 2.7.1.23). Catalysed by NAD+ kinase: cgd8_1970.
- NAD+ <=> NADP+. NADPH + NAD+ <=> NADP+ + NADH (R00112, EC 1.6.1.1). Catalysed by NAD(P) transhydrogenase: cgd8_2330.
- Nicotinamide D-ribonucleotide => Nicotinamide-beta-riboside. Nicotinamide D-ribonucleotide + H2O <=> Nicotinamide-beta-riboside + Orthophosphate (R02323, EC 3.1.3.5). Catalysed by 5'-nucleotidase: cgd5_3460.
